Pathway: Citrate cycle (TCA cycle) - Candidatus Phytoplasma fraxini
KEGG pathway pfra00020
Organism: Candidatus Phytoplasma fraxini (Prokaryotes > Bacteria > Mycoplasmatota > Phytoplasma)
Projected from a reference pathway through KEGG orthologs, so not all of it need apply to this organism.
Only part of this genome's gene assignments is listed here.
Class: Metabolism > Carbohydrate metabolism

## Reactions
  Pyruvate + Thiamin diphosphate => 2-(alpha-Hydroxyethyl)thiamine diphosphate. Pyruvate + Thiamin diphosphate <=> 2-(alpha-Hydroxyethyl)thiamine diphosphate + CO2 (R00014, EC 1.2.4.1). Catalysed by pyruvate dehydrogenase E1 component subunit alpha: pdhA (AshY1_03950); pyruvate dehydrogenase E1 component subunit beta: pdhB (AshY1_03960).
  2-(alpha-Hydroxyethyl)thiamine diphosphate + Enzyme N6-(lipoyl)lysine <=> [Dihydrolipoyllysine-residue acetyltransferase] S-acetyldihydrolipoyllysine + Thiamin diphosphate (R03270, EC 1.2.4.1). Catalysed by pyruvate dehydrogenase E1 component subunit alpha: pdhA; pyruvate dehydrogenase E1 component subunit beta: pdhB.
  [Dihydrolipoyllysine-residue acetyltransferase] S-acetyldihydrolipoyllysine <=> Acetyl-CoA + Enzyme N6-(dihydrolipoyl)lysine. Acetyl-CoA + Enzyme N6-(dihydrolipoyl)lysine <=> CoA + [Dihydrolipoyllysine-residue acetyltransferase] S-acetyldihydrolipoyllysine (R02569, EC 2.3.1.12). Catalysed by pyruvate dehydrogenase E2 component (dihydrolipoyllysine-residue acetyltransferase): pdhC (AshY1_03980).
